Glycolate biosynthesis in Brenneria rubrifaciens

Class: Organic acid metabolism. Proteins placed by automatic annotation (unreviewed entries).

Sub-pathway: glycolate from 2-phosphoglycolate
Step 1 of 1: phosphoglycolate phosphatase (EC 3.1.3.18). Genes: EH207_00480 (A0A4P8QUZ7)
  2-phosphoglycolate + H2O = glycolate + phosphate [RHEA:14369]
